EMBL GEMs Saccharopolyspora jiangxiensis CGMCC 4 3529: Arginine and proline metabolism
Organism: Saccharopolyspora jiangxiensis CGMCC 4 3529
39 reactions and 46 genes.
The model file names no subsystems; reactions are grouped by the subsystem or pathway that their identifiers have in BiGG, VMH, KEGG or MetaCyc, so a group may be only a fragment of its pathway.

1. Acetylornithine deacetylase, EC 3.5.1.16
   N2-Acetyl-L-ornithine + H2O => Acetate + Ornithine  (cytosol)
   Genes: WP_093358774.1

2. Ornithine carbamoyltransferase, EC 2.1.3.3
   Carbamoyl phosphate + Ornithine <=> L-Citrulline + H+ + Phosphate  (cytosol)
   Genes: WP_093358810.1

3. Argininosuccinate synthase, EC 6.3.4.5
   L-Aspartate + ATP + L-Citrulline => AMP + N(omega)-(L-Arginino)succinate + H+ + Diphosphate  (cytosol)
   Genes: WP_093146937.1 or WP_093358814.1

4. Argininosuccinate lyase, EC 4.3.2.1
   N(omega)-(L-Arginino)succinate <=> L-Arginine + Fumarate  (cytosol)
   Genes: WP_093146937.1 or WP_093349507.1 or WP_093358816.1

5. Ornithine cyclodeaminase, EC 4.3.1.12
   Ornithine => Ammonium + L-Proline  (cytosol)
   Genes: WP_093347964.1

6. Proline dehydrogenase, EC 1.5.99.8
   Flavin adenine dinucleotide oxidized + L-Proline => 1-Pyrroline-5-carboxylate + Flavin adenine dinucleotide reduced + H+  (cytosol)
   Genes: WP_093345572.1

7. 1-pyrroline-5-carboxylate dehydrogenase, EC 1.5.1.12
   1-Pyrroline-5-carboxylate + 2 H2O + Nicotinamide adenine dinucleotide => L-Glutamate + H+ + Nicotinamide adenine dinucleotide - reduced  (cytosol)
   Genes: WP_093345574.1

8. N-acetylglutamate synthase, EC 2.3.1.1
   Acetyl-CoA + L-Glutamate => N-Acetyl-L-glutamate + Coenzyme A + H+  (cytosol)
   Genes: WP_093344885.1 or WP_093344888.1 or WP_093358804.1

9. Acetylglutamate kinase, EC 2.7.2.8
   N-Acetyl-L-glutamate + ATP => N-Acetyl-L-glutamyl 5-phosphate + ADP  (cytosol)
   Genes: WP_093358806.1

10. N-acetyl-g-glutamyl-phosphate reductase, EC 1.2.1.38
   N-Acetyl-L-glutamate 5-semialdehyde + Nicotinamide adenine dinucleotide phosphate + Phosphate <=> N-Acetyl-L-glutamyl 5-phosphate + H+ + Nicotinamide adenine dinucleotide phosphate - reduced  (cytosol)
   Genes: WP_093159746.1

11. Acetylornithine transaminase, EC 2.6.1.11
   N2-Acetyl-L-ornithine + 2-Oxoglutarate <=> N-Acetyl-L-glutamate 5-semialdehyde + L-Glutamate  (cytosol)
   Genes: WP_093355731.1 or WP_093358808.1

12. N-acetylornithine deacetylase
   N-Acetyl-L-glutamate 5-semialdehyde + H2O => Acetate + L-Glutamate 5-semialdehyde  (cytosol)
   Genes: WP_093358774.1

13. L-glutamate 5-semialdehyde dehydratase (spontaneous)
   L-Glutamate 5-semialdehyde => 1-Pyrroline-5-carboxylate + H+ + H2O  (cytosol)
   Genes: none (spontaneous)

14. Pyrroline-5-carboxylate reductase, EC 1.5.1.2
   1-Pyrroline-5-carboxylate + 2 H+ + Nicotinamide adenine dinucleotide phosphate - reduced => Nicotinamide adenine dinucleotide phosphate + L-Proline  (cytosol)
   Genes: WP_093351786.1 or WP_093354077.1

15. Pyrroline-5-carboxylate reductase(nadh), EC 1.5.99.8
   1-Pyrroline-5-carboxylate + 2 H+ + Nicotinamide adenine dinucleotide - reduced => Nicotinamide adenine dinucleotide + L-Proline  (cytosol)
   Genes: WP_093354077.1

16. Glutamate 5-kinase, EC 2.7.2.11
   ATP + L-Glutamate => ADP + L-Glutamate 5-phosphate  (cytosol)
   Genes: WP_093351567.1

17. Glutamate-5-semialdehyde dehydrogenase, EC 1.2.1.41
   L-Glutamate 5-phosphate + H+ + Nicotinamide adenine dinucleotide phosphate - reduced => L-Glutamate 5-semialdehyde + Nicotinamide adenine dinucleotide phosphate + Phosphate  (cytosol)
   Genes: WP_093351577.1 or WP_093354828.1

18. Glutamate 5 semialdehyde dehydrogenase, EC 1.2.1.41
   L-Glutamate 5-phosphate + H+ + Nicotinamide adenine dinucleotide - reduced => L-Glutamate 5-semialdehyde + Nicotinamide adenine dinucleotide + Phosphate  (cytosol)
   Genes: WP_093351577.1

19. 2-keto-4-methylthiobutyrate transamination, EC 2.6.1.5, 2.6.1.57
   L-Glutamate + 2-keto-4-methylthiobutyrate => 2-Oxoglutarate + L-Methionine  (cytosol)
   Genes: WP_093348682.1

20. 4-aminobutyrate transaminase, EC 2.6.1.19
   4-Aminobutanoate + 2-Oxoglutarate => L-Glutamate + Succinic semialdehyde  (cytosol)
   Genes: WP_093344584.1 or WP_093348771.1 or WP_093349705.1 or WP_093353252.1

21. Succinate-semialdehyde dehydrogenase (NAD), EC 1.2.1.24
   H2O + Nicotinamide adenine dinucleotide + Succinic semialdehyde => 2 H+ + Nicotinamide adenine dinucleotide - reduced + Succinate  (cytosol)
   Genes: WP_093352402.1 or WP_093353250.1

22. Succinate-semialdehyde dehydrogenase (NADP), EC 1.2.1.79
   H2O + Nicotinamide adenine dinucleotide phosphate + Succinic semialdehyde => 2 H+ + Nicotinamide adenine dinucleotide phosphate - reduced + Succinate  (cytosol)
   Genes: WP_093344599.1 or WP_093347535.1 or WP_093353250.1 or WP_093357643.1

23. Ornithine transaminase, EC 2.6.1.13
   2-Oxoglutarate + Ornithine => L-Glutamate + L-Glutamate 5-semialdehyde  (cytosol)
   Genes: WP_093355019.1 or WP_093355731.1

24. Putrescine Transaminase, EC 2.6.1.82
   2-Oxoglutarate + Putrescine => 4-Aminobutanal + L-Glutamate  (cytosol)
   Genes: WP_093355731.1

25. Aminobutyraldehyde dehydrogenase, EC 1.2.1.3
   4-Aminobutanal + H2O + Nicotinamide adenine dinucleotide => 4-Aminobutanoate + 2 H+ + Nicotinamide adenine dinucleotide - reduced  (cytosol)
   Genes: WP_093353229.1 or WP_093358072.1

26. Ornithine Decarboxylase, EC 4.1.1.17
   H+ + Ornithine => CO2 + Putrescine  (cytosol)
   Genes: WP_093348698.1

27. Spermidine synthase, EC 2.5.1.16
   S-Adenosylmethioninamine + Putrescine => 5-Methylthioadenosine + H+ + Spermidine  (cytosol)
   Genes: WP_093348695.1 or WP_093357843.1

28. Methylthioadenosine nucleosidase, EC 3.2.2.9
   5-Methylthioadenosine + H2O => 5-Methylthio-D-ribose + Adenine  (cytosol)
   Genes: WP_093346942.1

29. 5-methylthioribose kinase, EC 2.7.1.100
   5-Methylthio-D-ribose + ATP => ADP + H+ + 5-Methylthio-5-deoxy-D-ribose 1-phosphate  (cytosol)

30. 5-methylthioribose-1-phosphate isomerase, EC 5.3.1.23
   5-Methylthio-5-deoxy-D-ribose 1-phosphate <=> 5-Methylthio-5-deoxy-D-ribulose 1-phosphate  (cytosol)
   Genes: WP_093353510.1

31. 5-Methylthio-5-deoxy-D-ribulose 1-phosphate dehydratase, EC 4.2.1.109
   5-Methylthio-5-deoxy-D-ribulose 1-phosphate => H2O + 2,3-diketo-5-methylthio-1-phosphopentane  (cytosol)
   Genes: WP_093353515.1

32. 2,3-diketo-5-methylthio-1-phosphopentane degradation reaction
   H2O + O2 + 2,3-diketo-5-methylthio-1-phosphopentane => Formate + 2 H+ + Phosphate + 2-keto-4-methylthiobutyrate  (cytosol)

33. 2,3-diketo-5-methylthio-1-phosphopentane degradation reaction
   3 H2O + 2 Nicotinamide adenine dinucleotide + 2,3-diketo-5-methylthio-1-phosphopentane => Formate + 4 H+ + 2 Nicotinamide adenine dinucleotide - reduced + Phosphate + 2-keto-4-methylthiobutyrate  (cytosol)

34. Glutathionylspermidine synthetase, EC 6.3.1.8, 6.3.1.9
   ATP + Reduced glutathione + Spermidine => ADP + Glutathionylspermidine + H+ + Phosphate  (cytosol)
   Genes: WP_093351070.1

35. Glutathionylspermidine amidase, EC 3.5.1.-, 3.5.1.78
   Glutathionylspermidine + H2O => Reduced glutathione + Spermidine  (cytosol)
   Genes: WP_093351070.1

36. Adenosylmethionine decarboxylase, EC 4.1.1.50
   S-Adenosyl-L-methionine + H+ => S-Adenosylmethioninamine + CO2  (cytosol)
   Genes: WP_093157750.1

37. Agmatinase, EC 3.5.3.11
   Agmatine + H2O => Putrescine + Urea  (cytosol)
   Genes: WP_093352809.1

38. Aminopeptidase (pro-gly)
   H2O + L-Prolinylglycine => Glycine + L-Proline  (cytosol)
   Genes: WP_093357867.1

39. Carbamoyl-phosphate synthase (glutamine-hydrolysing), EC 6.3.5.5
   2 ATP + L-Glutamine + H2O + Bicarbonate => 2 ADP + Carbamoyl phosphate + L-Glutamate + 2 H+ + Phosphate  (cytosol)
   Genes: WP_093345758.1 or WP_093345760.1

Genes: WP_093344584.1, WP_093348771.1, WP_093349705.1, WP_093353252.1, WP_093353229.1, WP_093358072.1, WP_093358806.1, WP_093344885.1, WP_093344888.1, WP_093358804.1, WP_093358774.1, WP_093355731.1, WP_093358808.1, WP_093157750.1, WP_093352809.1, WP_093159746.1, WP_093357867.1, WP_093146937.1, WP_093349507.1, WP_093358816.1, WP_093358814.1, WP_093345758.1, WP_093345760.1, WP_093351577.1, WP_093354828.1, WP_093351567.1, WP_093351070.1, WP_093353515.1, WP_093346942.1, WP_093353510.1, WP_093358810.1, WP_093347964.1, WP_093348698.1, WP_093355019.1, WP_093345574.1, WP_093351786.1, WP_093354077.1, WP_093345572.1, WP_093348695.1, WP_093357843.1, WP_093352402.1, WP_093353250.1, WP_093344599.1, WP_093347535.1, WP_093357643.1, WP_093348682.1